Galactose metabolism in Clostridium sphenoides JCM 1415
Subsystem of AGORA2 Clostridium sphenoides JCM 1415, a genome-scale metabolic model of Clostridium sphenoides JCM 1415, version 2.01. It holds 6 reactions and 15 genes.

1. Galactitol-1-phosphate dehydrogenase (GLTPD), EC 1.1.1.251
   Galactitol 1-phosphate + NAD+ <-> H+ + NADH + D-Tagatose 6-phosphate  (cytosol)
   Genes: BMX69_RS06045

2. b-galactosidase (LACZ), EC 3.2.1.23
   H2O + Lactose -> D-Galactose + D-glucose  (cytosol)
   Genes: BMX69_RS05505 or BMX69_RS04400 or BMX69_RS05465 or BMX69_RS23575 or BMX69_RS15305 or BMX69_RS16130 or BMX69_RS00610

3. Galactokinase (GALK), EC 2.7.1.6
   ATP + D-Galactose -> ADP + D-galactopyranose 1-phosphate + H+  (cytosol)
   Genes: BMX69_RS14000

4. Galactose-1-Phosphate Uridylyltransferase (GALT), EC 2.7.7.10, 2.7.7.64
   D-galactopyranose 1-phosphate + H+ + UTP <-> Diphosphate + UDP-D-galactose(2-)  (cytosol)
   Genes: BMX69_RS08355

5. UDPglucose 4-Epimerase (UDPG4E), EC 5.1.3.2
   UDPglucose <-> UDP-D-galactose(2-)  (cytosol)
   Genes: BMX69_RS01485 or BMX69_RS18120 or BMX69_RS16835 or BMX69_RS12465

6. Tagatose-bisphosphate aldolase (TGBPA), EC 4.1.2.40
   D-Tagatose 1,6-biphosphate <-> Dihydroxyacetone phosphate + Glyceraldehyde 3-phosphate  (cytosol)
   Genes: BMX69_RS06780